Purine nucleoside salvage in Anoxybacillus flavithermus

Class: Purine metabolism. Proteins placed by automatic annotation (unreviewed entries).

Member: purine-nucleoside phosphorylase (EC 2.4.2.1). Genes: TAF16_0008 (A0A178TQW3)
  a purine 2'-deoxy-D-ribonucleoside + phosphate = a purine nucleobase + 2-deoxy-alpha-D-ribose 1-phosphate [RHEA:36431]
